RNA processing > RNA modification > mRNA methylation > N6-methylated AMP degradation > N6-methylated-AMP deaminase (MAPDA/ADAL)
Spirodela polyrhiza, MapMan bin assignment (MapMan store resource 545)

Identifier: 16.2.5.4.1
Parent bin: RNA processing > RNA modification > mRNA methylation > N6-methylated AMP degradation

Genes assigned to this bin (1):
- spipo1g0121000
